Alpha-ribazole biosynthesis in Brucella pseudogrignonensis

Class: Nucleoside biosynthesis. Proteins placed by automatic annotation (unreviewed entries).

Sub-pathway: alpha-ribazole from 5,6-dimethylbenzimidazole
Step 1 of 2: nicotinate-nucleotide--dimethylbenzimidazole phosphoribosyltransferase (EC 2.4.2.21). Genes: cobT (CEV34_2855, A0A256GE18)
  5,6-dimethylbenzimidazole + nicotinate beta-D-ribonucleotide = alpha-ribazole 5'-phosphate + nicotinate + H(+) [RHEA:11196]
